Chlorophyll biosynthesis in Thiorhodococcus minor

Class: Porphyrin-containing compound metabolism. Proteins placed by automatic annotation (unreviewed entries).

Member: 3,8-divinyl protochlorophyllide a 8-vinyl-reductase (NADPH) (EC 1.3.1.75). Genes: G3446_11435 (A0A6M0JYA6)
  protochlorophyllide a + NADP(+) = 3,8-divinyl protochlorophyllide a + NADPH + H(+) [RHEA:48884]
